A KEGG organism pathway
Organism: Methanobrevibacter sp. YE315 (Prokaryotes > Archaea > Methanobacteriota > Methanobrevibacter)
The steps and any description are KEGG's general ones. This genome's genes are matched to them by orthology.

[Reactions]
D-Glucose 1-phosphate => UDP-glucose. UTP + D-Glucose 1-phosphate <=> Diphosphate + UDP-glucose (R00289, EC 2.7.7.9). Catalysed by UTP--glucose-1-phosphate uridylyltransferase: TL18_03925.
D-Ribitol 5-phosphate <=> D-Ribulose 5-phosphate. D-Ribitol 5-phosphate + NADP+ <=> D-Ribulose 5-phosphate + NADPH + H+ (R01525, EC 1.1.1.405). Catalysed by ribitol-5-phosphate 2-dehydrogenase (NADP+): TL18_03055.
D-Ribulose 1-phosphate <=> Glycerone phosphate + Glycolaldehyde (R12696, EC 4.1.2.17). Catalysed by L-fuculose-phosphate aldolase: TL18_00160.
D-Ribitol 5-phosphate <=> CDP-ribitol. CTP + D-Ribitol 5-phosphate <=> Diphosphate + CDP-ribitol (R02921, EC 2.7.7.40). Catalysed by D-ribitol-5-phosphate cytidylyltransferase: TL18_03050, TL18_06865.

This pathway is Pentose and glucuronate interconversions - Methanobrevibacter sp. YE315.
KEGG pathway meye00040
Class: Metabolism > Carbohydrate metabolism
